Organism: Paenibacillus montanisoli. Proteins placed by automatic annotation (unreviewed entries).

Sub-pathway: 5-aminolevulinate from L-glutamyl-tRNA(Glu)
Step 1 of 2: glutamyl-tRNA reductase (EC 1.2.1.70). Genes: hemA (DL346_05165, A0A328U4W1)
  (S)-4-amino-5-oxopentanoate + tRNA(Glu) + NADP(+) = L-glutamyl-tRNA(Glu) + NADPH + H(+) [RHEA:12344]
Step 2 of 2: glutamate-1-semialdehyde 2,1-aminomutase (EC 5.4.3.8). Genes: hemL (DL346_20345, A0A328TV75), hemL (DL346_05195, A0A328U7R5)
  (S)-4-amino-5-oxopentanoate = 5-aminolevulinate [RHEA:14265]

Sub-pathway: coproporphyrinogen-III from 5-aminolevulinate
Step 1 of 4: porphobilinogen synthase (EC 4.2.1.24). Genes: DL346_05190 (A0A328U6Y2)
  2 5-aminolevulinate = porphobilinogen + 2 H2O + H(+) [RHEA:24064]
Step 4 of 4: uroporphyrinogen decarboxylase (EC 4.1.1.37). Genes: hemE (DL346_05045, A0A328UA77)
  uroporphyrinogen III + 4 H(+) = coproporphyrinogen III + 4 CO2 [RHEA:19865]

Pathway: protoporphyrin-IX biosynthesis (porphyrin-containing compound metabolism) in Paenibacillus montanisoli.
